# Inositol phosphate metabolism - Methylobacterium terrae
KEGG pathway mtea00562
Organism: Methylobacterium terrae (Prokaryotes > Bacteria > Alphaproteobacteria > Methylobacterium)
The steps and any description are KEGG's general ones. This genome's genes are matched to them by orthology.
Class: Metabolism > Carbohydrate metabolism

## Reactions
* 1D-myo-Inositol 3-phosphate => myo-Inositol. 1D-myo-Inositol 3-phosphate + H2O <=> myo-Inositol + Orthophosphate (R01187, EC 3.1.3.25). Catalysed by myo-inositol-1(or 4)-monophosphatase: DK419_10635, DK419_18850.
* Inositol 1-phosphate => myo-Inositol. Inositol 1-phosphate + H2O <=> myo-Inositol + Orthophosphate (R01185, EC 3.1.3.25). Catalysed by myo-inositol-1(or 4)-monophosphatase: DK419_10635, DK419_18850.
* 3-Oxopropanoate => Acetyl-CoA. 3-Oxopropanoate + CoA + NAD+ <=> Acetyl-CoA + CO2 + NADH + H+ (R00705, EC 1.2.1.18, 1.2.1.27). Catalysed by malonate-semialdehyde dehydrogenase (acetylating) / methylmalonate-semialdehyde dehydrogenase: mmsA (DK419_01680), mmsA (DK419_04240).
* 3-Oxopropanoate => Acetyl-CoA. 3-Oxopropanoate + CoA + NADP+ <=> Acetyl-CoA + CO2 + NADPH + H+ (R00706, EC 1.2.1.18). Catalysed by malonate-semialdehyde dehydrogenase (acetylating) / methylmalonate-semialdehyde dehydrogenase: mmsA.
* Glycerone phosphate => D-Glyceraldehyde 3-phosphate. D-Glyceraldehyde 3-phosphate <=> Glycerone phosphate (R01015, EC 5.3.1.1). Catalysed by triosephosphate isomerase (TIM): DK419_12930.
* myo-Inositol 4-phosphate => myo-Inositol. myo-Inositol 4-phosphate + H2O <=> myo-Inositol + Orthophosphate (R01186, EC 3.1.3.25). Catalysed by myo-inositol-1(or 4)-monophosphatase: DK419_10635, DK419_18850.
* D-Glucose 6-phosphate <=> 1D-myo-Inositol 3-phosphate (R07324, EC 5.5.1.4). Catalysed by myo-inositol-1-phosphate synthase: DK419_00190, DK419_20865.
